Starch and sucrose metabolism - Flaviflexus salsibiostraticola
KEGG pathway fsl00500
Organism: Flaviflexus salsibiostraticola (Prokaryotes > Bacteria > Actinomycetota > Flaviflexus)
Derived from the reference map by orthology, which does not show that the pathway is active here.
Class: Metabolism > Carbohydrate metabolism

Trehalose biosynthesis, D-glucose-1P => trehalose (module M00565, partly present)
1. D-Glucose 1-phosphate => ADP-glucose. ATP + D-Glucose 1-phosphate <=> Diphosphate + ADP-glucose (R00948, EC 2.7.7.27). Catalysed by glucose-1-phosphate adenylyltransferase: glgC (EJO69_01500), EJO69_04810.
2. ADP-glucose => Amylose. Reaction R02421. No gene is listed for this step.
3. Amylose <=> Starch (R02110, EC 2.4.1.18). Catalysed by 1,4-alpha-glucan branching enzyme: glgB (EJO69_05910).
4. Starch => Maltodextrin. Starch + n H2O <=> (n+1) Maltodextrin (R11261, EC 3.2.1.68). Catalysed by isoamylase: glgX (EJO69_01845), glgX (EJO69_05885).
5. Maltodextrin <=> 1-alpha-D-[(1->4)-alpha-D-Glucosyl](n-1)-alpha-D-glucopyranoside (R01824, EC 5.4.99.15). Catalysed by (1->4)-alpha-D-glucan 1-alpha-D-glucosylmutase: treY (EJO69_01840).
6. 1-alpha-D-[(1->4)-alpha-D-Glucosyl](n-1)-alpha-D-glucopyranoside => alpha,alpha-Trehalose. 1-alpha-D-[(1->4)-alpha-D-Glucosyl](n-1)-alpha-D-glucopyranoside + H2O <=> alpha,alpha-Trehalose + Maltodextrin (R11256, EC 3.2.1.141). Catalysed by maltooligosyltrehalose trehalohydrolase: treZ (EJO69_01835).

Glycogen degradation, glycogen => glucose-6P (module M00855, partly present)
1. Starch => D-Glucose 1-phosphate. Starch + Orthophosphate <=> Amylose + D-Glucose 1-phosphate (R02111, EC 2.4.1.1). Catalysed by glycogen phosphorylase: glgP (EJO69_07120); 4-alpha-glucanotransferase: malQ (EJO69_05260).
2. D-Glucose 1-phosphate <=> D-Glucose 6-phosphate (R08639, EC 5.4.2.2). Catalysed by phosphoglucomutase: EJO69_07895.

Further reactions
  D-Glucose 1-phosphate => UDP-glucose. UTP + D-Glucose 1-phosphate <=> Diphosphate + UDP-glucose (R00289, EC 2.7.7.9). Catalysed by UTP--glucose-1-phosphate uridylyltransferase: EJO69_01575.
  D-Glucose => D-Glucose 6-phosphate. ATP + D-Glucose <=> ADP + D-Glucose 6-phosphate (R00299, EC 2.7.1.2). Catalysed by glucokinase: EJO69_07615.
  D-Glucose 6-phosphate <=> D-Fructose 6-phosphate (R00771, EC 5.3.1.9). Catalysed by glucose-6-phosphate isomerase: EJO69_04625.
  alpha,alpha-Trehalose => alpha,alpha'-Trehalose 6-phosphate. alpha,alpha-Trehalose + Protein N(pi)-phospho-L-histidine <=> alpha,alpha'-Trehalose 6-phosphate + Protein histidine (R02780, EC 2.7.1.201). Catalysed by sugar PTS system EIIA component: EJO69_05250.
  D-Glucose 1-phosphate + ADP-glucose => alpha-Maltose 1-phosphate. ADP-glucose + D-Glucose 1-phosphate <=> ADP + alpha-Maltose 1-phosphate (R11530, EC 2.4.1.342). Catalysed by alpha-maltose-1-phosphate synthase: glgA (EJO69_01505).
  alpha-Maltose 1-phosphate => Amylose. alpha-Maltose 1-phosphate + Amylose(n) <=> Orthophosphate + Amylose(n+2) (R09994, EC 2.4.99.16). Catalysed by starch synthase (maltosyl-transferring): EJO69_05900.
  6-Phospho-beta-D-glucosyl-(1,4)-D-glucose => D-Glucose 6-phosphate + D-Glucose. 6-Phospho-beta-D-glucosyl-(1,4)-D-glucose + H2O <=> D-Glucose + D-Glucose 6-phosphate (R00839, EC 3.2.1.86). Catalysed by 6-phospho-beta-glucosidase: EJO69_11960.
  Starch <=> Dextrin + Maltose (R02112, EC 3.2.1.1, 3.2.1.133). Catalysed by cyclomaltodextrinase / maltogenic alpha-amylase / neopullulanase: EJO69_08620; maltose alpha-D-glucosyltransferase / alpha-amylase: treS (EJO69_05905).
  Maltose => D-Glucose. Maltose + H2O <=> 2 D-Glucose (R00028, EC 3.2.1.20). Catalysed by alpha-glucosidase: EJO69_05920.
  Maltose <=> alpha,alpha-Trehalose (R01557, EC 5.4.99.16). Catalysed by maltose alpha-D-glucosyltransferase / alpha-amylase: treS.
  Maltose => Maltose 6'-phosphate. Protein N(pi)-phospho-L-histidine + Maltose <=> Protein histidine + Maltose 6'-phosphate (R04111, EC 2.7.1.208). Catalysed by sugar PTS system EIIA component: EJO69_05250.
  Maltose => D-Glucose + Amylose. Amylose + n D-Glucose <=> n Maltose (R05196, EC 2.4.1.25). Catalysed by 4-alpha-glucanotransferase: malQ.
  Cyclomaltodextrin => Maltodextrin. Cyclomaltodextrin + H2O <=> Maltodextrin (R03122, EC 3.2.1.54). Catalysed by cyclomaltodextrinase / maltogenic alpha-amylase / neopullulanase: EJO69_08620.
  Maltodextrin => Maltose. Maltodextrin + H2O <=> Maltose (R11262, EC 3.2.1.1, 3.2.1.133). Catalysed by cyclomaltodextrinase / maltogenic alpha-amylase / neopullulanase: EJO69_08620; maltose alpha-D-glucosyltransferase / alpha-amylase: treS.
  Sucrose => D-Glucose + D-Fructose. Sucrose + H2O <=> D-Fructose + D-Glucose (R00801, EC 3.2.1.20). Catalysed by alpha-glucosidase: EJO69_05920.
  D-Fructose => D-Fructose 6-phosphate. ATP + D-Fructose <=> ADP + D-Fructose 6-phosphate (R00760, EC 2.7.1.4). Catalysed by fructokinase: EJO69_09370, EJO69_10660.

Compounds on the reference map, across all species
UDP-glucose; D-Glucose; D-Fructose 6-phosphate; Sucrose; D-Glucose 6-phosphate; D-Fructose; D-Glucose 1-phosphate; Cellobiose; Maltose; Isomaltose; Starch; Dextran; GDP-glucose; ADP-glucose; CDP-glucose; beta-D-Glucose 1-phosphate; alpha,alpha'-Trehalose 6-phosphate; Amylose; Dextrin; Cellulose; beta-D-Glucoside; 1,3-beta-D-Glucan; Cyclomaltodextrin; alpha,alpha-Trehalose; alpha-D-Glucose 1,6-bisphosphate; Levanbiose; Cellodextrin; Maltodextrin; Sucrose 6'-phosphate; Maltose 6'-phosphate; (2,1-beta-D-Fructosyl)n; 6-Phospho-beta-D-glucosyl-(1,4)-D-glucose; 3-Ketosucrose; Levan; 1-alpha-D-[(1->4)-alpha-D-Glucosyl](n-1)-alpha-D-glucopyranoside; Sucrose 6-phosphate; alpha-Maltose 1-phosphate

Related pathways
  Glycolysis / Gluconeogenesis; Amino sugar and nucleotide sugar metabolism
